Lelliottia_amnigena_S20_bc20_testmultiplegenomes (TheMEMOLab/SalmonMicrobialGenomeAtlas_SMGA): Fatty acid biosynthesis
Organism: Lelliottia amnigena
35 reactions and 25 genes.
The model file names no subsystems; reactions are grouped by the subsystem or pathway that their identifiers have in BiGG, VMH, KEGG or MetaCyc, so a group may be only a fragment of its pathway.

reaction | equation | compartment | EC | gene rule | PMID
Acetyl CoA carbon dioxide ligase ADP forming | ATP + Bicarbonate + Acetyl-CoA → H+ + ADP + Phosphate + Malonyl CoA | cytosol | 6.4.1.2 | (Lelliottia_amnigena_S20_bc20__testmultiplegenomes.RAST.CDS.483 or Lelliottia_amnigena_S20_bc20__testmultiplegenomes.RAST.CDS.485 or Lelliottia_amnigena_S20_bc20__testmultiplegenomes.RAST.CDS.484 or Lelliottia_amnigena_S20_bc20__testmultiplegenomes.RAST.CDS.482 or Lelliottia_amnigena_S20_bc20__testmultiplegenomes.RAST.CDS.486) or Lelliottia_amnigena_S20_bc20__testmultiplegenomes.RAST.CDS.1112 | -
Malonyl CoA acyl carrier protein S malonyltransferase | H+ + Malonyl CoA + ACP ⇌ CoA + Malonyl-[acyl-carrier protein] | cytosol | 2.3.1.39, 2.3.1.85, 2.3.1.86 | Lelliottia_amnigena_S20_bc20__testmultiplegenomes.RAST.CDS.7260 or (Lelliottia_amnigena_S20_bc20__testmultiplegenomes.RAST.CDS.3574 or Lelliottia_amnigena_S20_bc20__testmultiplegenomes.RAST.CDS.3575 or Lelliottia_amnigena_S20_bc20__testmultiplegenomes.RAST.CDS.7262 or Lelliottia_amnigena_S20_bc20__testmultiplegenomes.RAST.CDS.3576) | -
Octanoyl acyl carrier protein malonyl acyl carrier protein C acyltransferase decarboxylating | Octanoyl-ACP (n-C8:0ACP) + Malonyl-[acyl-carrier protein] → CO2 + 3 Oxodecanoyl acyl carrier protein + ACP | cytosol | 2.3.1.179, 2.3.1.180, 2.3.1.41 | Lelliottia_amnigena_S20_bc20__testmultiplegenomes.RAST.CDS.1104 or (Lelliottia_amnigena_S20_bc20__testmultiplegenomes.RAST.CDS.7259 or Lelliottia_amnigena_S20_bc20__testmultiplegenomes.RAST.CDS.7258) | -
3R 3 Hydroxydecanoyl acyl carrier protein NADP plus oxidoreductase | NADP+ + 3R 3 Hydroxydecanoyl acyl carrier protein ⇌ H+ + NADPH + 3 Oxodecanoyl acyl carrier protein | cytosol | 1.1.1.100, 2.3.1.85, 2.3.1.86 | Lelliottia_amnigena_S20_bc20__testmultiplegenomes.RAST.CDS.7261 | -
acetyl CoA acyl carrier protein S acetyltransferase | Acetyl-CoA + ACP ⇌ CoA + Acetyl-ACP | cytosol | 2.3.1.179, 2.3.1.180, 2.3.1.38 | Lelliottia_amnigena_S20_bc20__testmultiplegenomes.RAST.CDS.7260 | -
Acyl acyl carrier protein malonyl acyl carrier protein C acyltransferase decarboxylating | Malonyl-[acyl-carrier protein] + Acetyl-ACP → CO2 + Acetoacetyl-ACP + ACP | cytosol | 2.3.1.179, 2.3.1.180, 2.3.1.41 | Lelliottia_amnigena_S20_bc20__testmultiplegenomes.RAST.CDS.1104 or (Lelliottia_amnigena_S20_bc20__testmultiplegenomes.RAST.CDS.7259 or Lelliottia_amnigena_S20_bc20__testmultiplegenomes.RAST.CDS.7258) | -
Acyl carrier protein acetyltransferase | H+ + CoA + Palmitoyl-ACP (n-C16:0ACP) ⇌ Palmitoyl-CoA (n-C16:0CoA) + ACP | cytosol | - | Lelliottia_amnigena_S20_bc20__testmultiplegenomes.RAST.CDS.3574 or Lelliottia_amnigena_S20_bc20__testmultiplegenomes.RAST.CDS.7262 or Lelliottia_amnigena_S20_bc20__testmultiplegenomes.RAST.CDS.3575 or Lelliottia_amnigena_S20_bc20__testmultiplegenomes.RAST.CDS.3576 | -
3R 3 Hydroxybutanoyl acyl carrier protein NADP plus oxidoreductase | NADP+ + 3R 3 Hydroxybutanoyl acyl carrier protein ⇌ NADPH + Acetoacetyl-ACP | cytosol | 1.1.1.100, 2.3.1.85, 2.3.1.86 | Lelliottia_amnigena_S20_bc20__testmultiplegenomes.RAST.CDS.7261 | -
Tetradecanoyl acyl carrier protein malonyl acyl carrier protein C acyltransferase decarboxylating | Myristoyl-ACP (n-C14:0ACP) + Malonyl-[acyl-carrier protein] → CO2 + 3 Oxohexadecanoyl acp + ACP | cytosol | 2.3.1.179, 2.3.1.180, 2.3.1.41 | Lelliottia_amnigena_S20_bc20__testmultiplegenomes.RAST.CDS.1104 or (Lelliottia_amnigena_S20_bc20__testmultiplegenomes.RAST.CDS.7259 or Lelliottia_amnigena_S20_bc20__testmultiplegenomes.RAST.CDS.7258) | -
3R 3 Hydroxypalmitoyl acyl carrier protein NADP plus oxidoreductase | NADP+ + 3R 3 Hydroxypalmitoyl acyl carrier protein ⇌ NADPH + 3 Oxohexadecanoyl acp | cytosol | 1.1.1.100, 2.3.1.85, 2.3.1.86 | Lelliottia_amnigena_S20_bc20__testmultiplegenomes.RAST.CDS.7261 | -
dodecanoyl acyl carrier protein malonyl acyl carrier protein C acyltransferase decarboxylating | Dodecanoyl-ACP (n-C12:0ACP) + Malonyl-[acyl-carrier protein] → CO2 + 3 Oxotetradecanoyl acyl carrier protein + ACP | cytosol | 2.3.1.179, 2.3.1.180, 2.3.1.41 | Lelliottia_amnigena_S20_bc20__testmultiplegenomes.RAST.CDS.1104 or (Lelliottia_amnigena_S20_bc20__testmultiplegenomes.RAST.CDS.7259 or Lelliottia_amnigena_S20_bc20__testmultiplegenomes.RAST.CDS.7258) | -
3R 3 Hydroxytetradecanoyl acyl carrier protein NADP plus oxidoreductase | NADP+ + (R)-3-Hydroxytetradecanoyl-[acyl-carrier protein] ⇌ NADPH + 3 Oxotetradecanoyl acyl carrier protein | cytosol | 1.1.1.100, 2.3.1.85, 2.3.1.86 | Lelliottia_amnigena_S20_bc20__testmultiplegenomes.RAST.CDS.7261 | -
butyryl acyl carrier protein malonyl acyl carrier protein C acyltransferase decarboxylating | Butyryl-ACP (n-C4:0ACP) + Malonyl-[acyl-carrier protein] → CO2 + 3 Oxohexanoyl acyl carrier protein + ACP | cytosol | 2.3.1.179, 2.3.1.180, 2.3.1.41 | Lelliottia_amnigena_S20_bc20__testmultiplegenomes.RAST.CDS.1104 or (Lelliottia_amnigena_S20_bc20__testmultiplegenomes.RAST.CDS.7259 or Lelliottia_amnigena_S20_bc20__testmultiplegenomes.RAST.CDS.7258) | -
3R 3 Hydroxyhexanoyl acyl carrier protein NADP plus oxidoreductase | NADP+ + 3 Hydroxyhexanoyl acp ⇌ NADPH + 3 Oxohexanoyl acyl carrier protein | cytosol | 1.1.1.100, 2.3.1.85, 2.3.1.86 | Lelliottia_amnigena_S20_bc20__testmultiplegenomes.RAST.CDS.7261 | -
Decanoyl acyl carrier protein malonyl acyl carrier protein C acyltransferase decarboxylating | Decanoyl-ACP (n-C10:0ACP) + Malonyl-[acyl-carrier protein] → CO2 + 3 Oxododecanoyl acyl carrier protein + ACP | cytosol | 2.3.1.179, 2.3.1.180, 2.3.1.41 | Lelliottia_amnigena_S20_bc20__testmultiplegenomes.RAST.CDS.1104 or (Lelliottia_amnigena_S20_bc20__testmultiplegenomes.RAST.CDS.7259 or Lelliottia_amnigena_S20_bc20__testmultiplegenomes.RAST.CDS.7258) | -
3R 3 Hydroxydodecanoyl acyl carrier protein NADP plus oxidoreductase | NADP+ + 3 Hydroxydodecanoyl acyl carrier protein ⇌ NADPH + 3 Oxododecanoyl acyl carrier protein | cytosol | 1.1.1.100, 2.3.1.85, 2.3.1.86 | Lelliottia_amnigena_S20_bc20__testmultiplegenomes.RAST.CDS.7261 | -
hexanoyl acyl carrier protein malonyl acyl carrier protein C acyltransferase decarboxylating | H+ + Hexanoyl-ACP (n-C6:0ACP) + Malonyl-[acyl-carrier protein] → CO2 + 3 Oxooctanoyl acyl carrier protein + ACP | cytosol | 2.3.1.179, 2.3.1.180, 2.3.1.41 | Lelliottia_amnigena_S20_bc20__testmultiplegenomes.RAST.CDS.1104 or (Lelliottia_amnigena_S20_bc20__testmultiplegenomes.RAST.CDS.7258 or Lelliottia_amnigena_S20_bc20__testmultiplegenomes.RAST.CDS.7259) | -
3R 3 Hydroxyoctanoyl acyl carrier protein NADP plus oxidoreductase | NADP+ + 3 Hydroxyoctanoyl acyl carrier protein ⇌ H+ + NADPH + 3 Oxooctanoyl acyl carrier protein | cytosol | 1.1.1.100, 2.3.1.85, 2.3.1.86 | Lelliottia_amnigena_S20_bc20__testmultiplegenomes.RAST.CDS.7261 | -
FabH | Acetyl-CoA + Malonyl-[acyl-carrier protein] → CO2 + CoA + Acetoacetyl-ACP | cytosol | 2.3.1.180 | Lelliottia_amnigena_S20_bc20__testmultiplegenomes.RAST.CDS.7263 | -
Palmitate CoA ligase AMP forming | ATP + CoA + Hexadecanoate (n-C16:0) → H+ + Diphosphate + AMP + Palmitoyl-CoA (n-C16:0CoA) | cytosol | 6.2.1.3 | Lelliottia_amnigena_S20_bc20__testmultiplegenomes.RAST.CDS.6694 or Lelliottia_amnigena_S20_bc20__testmultiplegenomes.RAST.CDS.2093 or Lelliottia_amnigena_S20_bc20__testmultiplegenomes.RAST.CDS.2090 or Lelliottia_amnigena_S20_bc20__testmultiplegenomes.RAST.CDS.2089 or Lelliottia_amnigena_S20_bc20__testmultiplegenomes.RAST.CDS.2092 or Lelliottia_amnigena_S20_bc20__testmultiplegenomes.RAST.CDS.2091 | -
3R 3 Hydroxybutanoyl acyl carrier protein hydro lyase | 3R 3 Hydroxybutanoyl acyl carrier protein ⇌ H2O + But-2-enoyl-[acyl-carrier protein] | cytosol | 4.2.1.58 | Lelliottia_amnigena_S20_bc20__testmultiplegenomes.RAST.CDS.509 or Lelliottia_amnigena_S20_bc20__testmultiplegenomes.RAST.CDS.7544 | -
Butyryl acyl carrier protein malonyl CoA C acyltransferasedecarboxylating oxoacyl and enoyl reducing | 2 H+ + NADH + But-2-enoyl-[acyl-carrier protein] → NAD+ + Butyryl-ACP (n-C4:0ACP) | cytosol | 1.3.1.9, 2.3.1.86 | Lelliottia_amnigena_S20_bc20__testmultiplegenomes.RAST.CDS.708 | -
3R 3 Hydroxybutanoyl acyl carrier protein hydro lyase | 3 Hydroxyhexanoyl acp ⇌ H2O + Trans Hex 2 enoyl acp | cytosol | 2.3.1.85, 2.3.1.86, 4.2.1.58 | Lelliottia_amnigena_S20_bc20__testmultiplegenomes.RAST.CDS.509 or Lelliottia_amnigena_S20_bc20__testmultiplegenomes.RAST.CDS.7544 | -
Hexanoyl acyl carrier protein malonyl CoA C acyltransferasedecarboxylating oxoacyl and enoyl reducing | H+ + NADH + Trans Hex 2 enoyl acp → NAD+ + Hexanoyl-ACP (n-C6:0ACP) | cytosol | 1.3.1.9, 2.3.1.86 | Lelliottia_amnigena_S20_bc20__testmultiplegenomes.RAST.CDS.708 | -
3R 3 Hydroxybutanoyl acyl carrier protein hydro lyase | 3 Hydroxydodecanoyl acyl carrier protein ⇌ H2O + Trans Dodec 2 enoyl acyl carrier protein | cytosol | 2.3.1.85, 2.3.1.86, 4.2.1.58 | Lelliottia_amnigena_S20_bc20__testmultiplegenomes.RAST.CDS.509 or Lelliottia_amnigena_S20_bc20__testmultiplegenomes.RAST.CDS.7544 | -
Dodecanoyl acyl carrier protein malonyl CoA C acyltransferasedecarboxylating oxoacyl and enoyl reducing | 2 H+ + NADH + Trans Dodec 2 enoyl acyl carrier protein → NAD+ + Dodecanoyl-ACP (n-C12:0ACP) | cytosol | 1.3.1.9, 2.3.1.86 | Lelliottia_amnigena_S20_bc20__testmultiplegenomes.RAST.CDS.708 | -
3R 3 Hydroxypalmitoyl acyl carrier protein hydro lyase | 3R 3 Hydroxypalmitoyl acyl carrier protein ⇌ H2O + Trans-Hexadec-2-enoyl-[acyl-carrier protein] | cytosol | 2.3.1.85, 2.3.1.86, 4.2.1.61 | Lelliottia_amnigena_S20_bc20__testmultiplegenomes.RAST.CDS.509 or Lelliottia_amnigena_S20_bc20__testmultiplegenomes.RAST.CDS.7544 | -
Hexadecanoyl acyl carrier protein malonyl CoA C acyltransferasedecarboxylating oxoacyl and enoyl reducing | H+ + NADH + Trans-Hexadec-2-enoyl-[acyl-carrier protein] → NAD+ + Palmitoyl-ACP (n-C16:0ACP) | cytosol | 1.3.1.9, 2.3.1.86 | Lelliottia_amnigena_S20_bc20__testmultiplegenomes.RAST.CDS.708 | -
3R 3 Hydroxybutanoyl acyl carrier protein hydro lyase | 3R 3 Hydroxydecanoyl acyl carrier protein ⇌ H2O + H+ + Trans Dec 2 enoyl acyl carrier protein | cytosol | 2.3.1.85, 2.3.1.86, 4.2.1.58 | Lelliottia_amnigena_S20_bc20__testmultiplegenomes.RAST.CDS.7544 | -
Decanoyl acyl carrier protein malonyl CoA C acyltransferasedecarboxylating oxoacyl and enoyl reducing | 2 H+ + NADH + Trans Dec 2 enoyl acyl carrier protein → NAD+ + Decanoyl-ACP (n-C10:0ACP) | cytosol | 1.3.1.9, 2.3.1.86 | Lelliottia_amnigena_S20_bc20__testmultiplegenomes.RAST.CDS.708 | -
decenoyl acyl carrier protein delta2 trans delta3 cis isomerase | Trans Dec 2 enoyl acyl carrier protein ⇌ cis-3-Decenoyl-[acyl-carrier protein] | cytosol | 5.3.3.14 | Lelliottia_amnigena_S20_bc20__testmultiplegenomes.RAST.CDS.7544 or Lelliottia_amnigena_S20_bc20__testmultiplegenomes.RAST.CDS.7544 | -
3R 3 Hydroxybutanoyl acyl carrier protein hydro lyase | 3 Hydroxyoctanoyl acyl carrier protein ⇌ H2O + Trans Oct 2 enoyl acp | cytosol | 2.3.1.85, 2.3.1.86, 4.2.1.58 | Lelliottia_amnigena_S20_bc20__testmultiplegenomes.RAST.CDS.509 or Lelliottia_amnigena_S20_bc20__testmultiplegenomes.RAST.CDS.7544 | -
Octanoyl acyl carrier protein malonyl CoA C acyltransferasedecarboxylating oxoacyl and enoyl reducing | H+ + NADH + Trans Oct 2 enoyl acp → NAD+ + Octanoyl-ACP (n-C8:0ACP) | cytosol | 1.3.1.9, 2.3.1.86 | Lelliottia_amnigena_S20_bc20__testmultiplegenomes.RAST.CDS.708 | -
3R 3 Hydroxypalmitoyl acyl carrier protein hydro lyase | (R)-3-Hydroxytetradecanoyl-[acyl-carrier protein] ⇌ H2O + Trans-Tetradec-2-enoyl-[acyl-carrier protein] | cytosol | 2.3.1.85, 2.3.1.86, 4.2.1.59 | Lelliottia_amnigena_S20_bc20__testmultiplegenomes.RAST.CDS.7544 | -
Tetradecanoyl acyl carrier protein malonyl CoA C acyltransferasedecarboxylating oxoacyl and enoyl reducing | 2 H+ + NADH + Trans-Tetradec-2-enoyl-[acyl-carrier protein] → NAD+ + Myristoyl-ACP (n-C14:0ACP) | cytosol | 1.3.1.9, 2.3.1.86 | Lelliottia_amnigena_S20_bc20__testmultiplegenomes.RAST.CDS.708 | -

Genes: Lelliottia_amnigena_S20_bc20__testmultiplegenomes.RAST.CDS.483, Lelliottia_amnigena_S20_bc20__testmultiplegenomes.RAST.CDS.485, Lelliottia_amnigena_S20_bc20__testmultiplegenomes.RAST.CDS.484, Lelliottia_amnigena_S20_bc20__testmultiplegenomes.RAST.CDS.482, Lelliottia_amnigena_S20_bc20__testmultiplegenomes.RAST.CDS.486, Lelliottia_amnigena_S20_bc20__testmultiplegenomes.RAST.CDS.1112, Lelliottia_amnigena_S20_bc20__testmultiplegenomes.RAST.CDS.6694, Lelliottia_amnigena_S20_bc20__testmultiplegenomes.RAST.CDS.2093, Lelliottia_amnigena_S20_bc20__testmultiplegenomes.RAST.CDS.2090, Lelliottia_amnigena_S20_bc20__testmultiplegenomes.RAST.CDS.2089, Lelliottia_amnigena_S20_bc20__testmultiplegenomes.RAST.CDS.2092, Lelliottia_amnigena_S20_bc20__testmultiplegenomes.RAST.CDS.2091, Lelliottia_amnigena_S20_bc20__testmultiplegenomes.RAST.CDS.708, Lelliottia_amnigena_S20_bc20__testmultiplegenomes.RAST.CDS.509, Lelliottia_amnigena_S20_bc20__testmultiplegenomes.RAST.CDS.7544, Lelliottia_amnigena_S20_bc20__testmultiplegenomes.RAST.CDS.7261, Lelliottia_amnigena_S20_bc20__testmultiplegenomes.RAST.CDS.1104, Lelliottia_amnigena_S20_bc20__testmultiplegenomes.RAST.CDS.7259, Lelliottia_amnigena_S20_bc20__testmultiplegenomes.RAST.CDS.7258, Lelliottia_amnigena_S20_bc20__testmultiplegenomes.RAST.CDS.7260, Lelliottia_amnigena_S20_bc20__testmultiplegenomes.RAST.CDS.3574, Lelliottia_amnigena_S20_bc20__testmultiplegenomes.RAST.CDS.7262, Lelliottia_amnigena_S20_bc20__testmultiplegenomes.RAST.CDS.3575, Lelliottia_amnigena_S20_bc20__testmultiplegenomes.RAST.CDS.3576, Lelliottia_amnigena_S20_bc20__testmultiplegenomes.RAST.CDS.7263